Organism: Micrococcus endophyticus. Proteins placed by automatic annotation (unreviewed entries).

Sub-pathway: L-homoserine from L-aspartate
Step 1 of 3: aspartate kinase (EC 2.7.2.4). Genes: HDA33_001679 (A0A7W9JJJ9)
  L-aspartate + ATP = 4-phospho-L-aspartate + ADP [RHEA:23776]
Step 3 of 3: homoserine dehydrogenase (EC 1.1.1.3). Genes: HDA33_001054 (A0A7W9N002)
  L-homoserine + NAD(+) = L-aspartate 4-semialdehyde + NADH + H(+) [RHEA:15757]
  L-homoserine + NADP(+) = L-aspartate 4-semialdehyde + NADPH + H(+) [RHEA:15761]

Sub-pathway: O-acetyl-L-homoserine from L-homoserine
Step 1 of 1: homoserine O-acetyltransferase (EC 2.3.1.31). Genes: metXA (HDA33_001308, A0A7W9N0X6)
  L-homoserine + acetyl-CoA = O-acetyl-L-homoserine + CoA [RHEA:13701]

Pathway: L-methionine biosynthesis via de novo pathway (amino-acid biosynthesis) in Micrococcus endophyticus.
